# Biosynthesis of siderophore group nonribosomal peptides - Desulfofarcimen acetoxidans
KEGG pathway dae01053
Organism: Desulfofarcimen acetoxidans (Prokaryotes > Bacteria > Clostridia > Desulfofarcimen)
Genes are placed on KEGG's reference pathway by orthology. The organism may not use every step.
Class: Metabolism > Metabolism of terpenoids and polyketides

Genes:
* Dtox_2674: amino acid adenylation domain protein [K12240; EC 6.2.1.69]
* Dtox_2672: thiazolinyl imide reductase [K12241]
* Dtox_2676: AMP-dependent synthetase and ligase [K04783; EC 6.3.2.-]
* Dtox_2675: amino acid adenylation domain protein [K04784]

Compounds on the reference map, across all species:
Citrate; 2,3-Dihydroxybenzoate; 3,4-Dihydroxybenzoate; Chorismate; Spermidine; Salicylate; Isochorismate; 3-Dehydroshikimate; (2S,3S)-2,3-Dihydro-2,3-dihydroxybenzoate; Enterochelin; Vibriobactin; Pyochelin; Yersiniabactin; Mycobactin S; Corynebactin; Myxochelin A; Myxochelin B; 3,4-Dihydroxybenzoyl-[aryl-carrier protein]; (3,4-Dihydroxybenzoyl)adenylate; N-Citryl-spermidine; N1-(3,4-Dihydroxybenzoyl)-N8-citryl spermidine; N8,N'8-Citryl-bis(spermidine); N1-(3,4-Dihydroxybenzoyl)-N8,N'8-citryl-bis(spermidine); Petrobactin

Related pathways:
* Phenylalanine, tyrosine and tryptophan biosynthesis
